Pathway: Ascorbate and aldarate metabolism - Planktomarina temperata
KEGG pathway ptp00053
Organism: Planktomarina temperata (Prokaryotes > Bacteria > Alphaproteobacteria > Planktomarina)
Projected from a reference pathway through KEGG orthologs, so not all of it need apply to this organism.
Class: Metabolism > Carbohydrate metabolism

[UDP-GlcA/GalA biosynthesis, UDP-Glc => UDP-GlcA => UDP-GalA (module M00999, complete in this genome)]
1. UDP-glucose => UDP-glucuronate. UDP-glucose + H2O + 2 NAD+ <=> UDP-glucuronate + 2 NADH + 2 H+ (R00286, EC 1.1.1.22). Catalysed by UDPglucose 6-dehydrogenase: ugd (RCA23_c08940).
2. UDP-glucuronate <=> UDP-D-galacturonate (R01385, EC 5.1.3.6). Catalysed by UDP-glucuronate 4-epimerase: lspL1 (RCA23_c07160), lspL2 (RCA23_c30990).

[Further reactions]
- L-Gulonate <=> L-Gulono-1,4-lactone. L-Gulono-1,4-lactone + H2O <=> L-Gulonate (R02933, EC 3.1.1.17). Catalysed by gluconolactonase: RCA23_c24630.
- L-Galactose => L-Galactono-1,4-lactone. L-Galactose + NAD+ <=> L-Galactono-1,4-lactone + NADH + H+ (R07675, EC 1.1.1.122). Catalysed by D-threo-aldose 1-dehydrogenase: RCA23_c06470, RCA23_c23210, pld (RCA23_c24750).
- D-Glucuronolactone <=> D-Glucarate. D-Glucuronolactone + NAD+ + 2 H2O <=> D-Glucarate + NADH + H+ (R02957, EC 1.2.1.3). Catalysed by aldehyde dehydrogenase (NAD+): RCA23_c01310, aldA (RCA23_c07410), RCA23_c25300, RCA23_c28920.
- 2,5-Dioxopentanoate <=> 2-Oxoglutarate. 2,5-Dioxopentanoate + NADP+ + H2O <=> 2-Oxoglutarate + NADPH + H+ (R00264, EC 1.2.1.26, 1.2.1.3). Catalysed by aldehyde dehydrogenase (NAD+): RCA23_c01310, aldA, RCA23_c25300, RCA23_c28920; 2,5-dioxopentanoate dehydrogenase: aldH (RCA23_c06710).
- 2-Dehydro-3-deoxy-L-arabinonate <=> 2,5-Dioxopentanoate. 2-Dehydro-3-deoxy-L-arabinonate <=> 2,5-Dioxopentanoate + H2O (R02278, EC 4.2.1.43). Catalysed by 2-keto-3-deoxy-L-arabinonate dehydratase: RCA23_c06720, dapA3 (RCA23_c06790), RCA23_c23430.
- D-Galacturonate => D-Galactaro-1,5-lactone. D-Galacturonate + NAD+ <=> D-Galactaro-1,5-lactone + NADH + H+ (R10841, EC 1.1.1.203). Catalysed by uronate dehydrogenase: RCA23_c18810.
- D-Galactaro-1,4-lactone <=> 5-Dehydro-4-deoxy-D-glucarate (R10847, EC 5.5.1.27). Catalysed by D-galactarolactone cycloisomerase: RCA23_c23230.

[Modules complete in this genome]
- UDP-GlcA/GalA biosynthesis, UDP-Glc => UDP-GlcA => UDP-GalA (M00999)
